Organism: Paenibacillus uliginis N3/975. Proteins placed by automatic annotation (unreviewed entries).

Member: N-acetylmuramic acid 6-phosphate etherase (EC 4.2.1.126). Genes: murQ (SAMN05661091_3565, A0A1X7HIZ0)
  N-acetyl-D-muramate 6-phosphate + H2O = N-acetyl-D-glucosamine 6-phosphate + (R)-lactate [RHEA:26410]

Pathway: N-acetylmuramate degradation (amino-sugar metabolism) in Paenibacillus uliginis N3/975.
